Arginine biosynthesis - Microcystis ichthyoblabe
KEGG pathway micd00220
Organism: Microcystis ichthyoblabe (Prokaryotes > Bacteria > Cyanobacteriota > Microcystis)
Genes are placed on KEGG's reference pathway by orthology. The organism may not use every step.
Only part of this genome's gene assignments is listed here.
Class: Metabolism > Amino acid metabolism

## Ornithine-ammonia cycle (module M00978, complete in this genome)
1. Ammonia => L-Glutamine. Reaction R00253.
2. L-Glutamine => Carbamoyl phosphate. 2 ATP + L-Glutamine + HCO3- + H2O <=> 2 ADP + Orthophosphate + L-Glutamate + Carbamoyl phosphate (R00575, EC 6.3.5.5). Catalysed by carbamoyl-phosphate synthase large subunit: carB (ACQY1Y_12620); carbamoyl-phosphate synthase small subunit: carA (ACQY1Y_10575).
3. Carbamoyl phosphate => L-Citrulline. Carbamoyl phosphate + L-Ornithine <=> Orthophosphate + L-Citrulline (R01398, EC 2.1.3.3). Catalysed by ornithine carbamoyltransferase: argF (ACQY1Y_17080).
4. L-Citrulline => N-(L-Arginino)succinate. ATP + L-Citrulline + L-Aspartate <=> AMP + Diphosphate + N-(L-Arginino)succinate (R01954, EC 6.3.4.5). Catalysed by argininosuccinate synthase: ACQY1Y_20235.
5. N-(L-Arginino)succinate => L-Arginine. N-(L-Arginino)succinate <=> Fumarate + L-Arginine (R01086, EC 4.3.2.1). Catalysed by argininosuccinate lyase: argH (ACQY1Y_18145).
6. L-Arginine => CO2 + Ammonia. Reaction R13308.

## Further reactions
- N-Acetyl-L-glutamate => N-Acetyl-L-glutamate 5-phosphate. ATP + N-Acetyl-L-glutamate <=> ADP + N-Acetyl-L-glutamate 5-phosphate (R02649, EC 2.7.2.8). Catalysed by acetylglutamate kinase: argB (ACQY1Y_02355).
- N-Acetyl-L-glutamate 5-phosphate => N-Acetyl-L-glutamate 5-semialdehyde. N-Acetyl-L-glutamate 5-semialdehyde + Orthophosphate + NADP+ <=> N-Acetyl-L-glutamate 5-phosphate + NADPH + H+ (R03443, EC 1.2.1.38). Catalysed by N-acetyl-gamma-glutamyl-phosphate reductase: argC (ACQY1Y_13495).
- L-Glutamine => Ammonia. L-Glutamine + H2O <=> L-Glutamate + Ammonia (R00256, EC 3.5.1.2, 6.3.5.5). Catalysed by carbamoyl-phosphate synthase large subunit: carB; carbamoyl-phosphate synthase small subunit: carA; phosphoribosylformylglycinamidine synthase subunit PurQ / glutaminase: purQ (ACQY1Y_06165).
- Urea => Ammonia + HCO3-. Urea + 2 H2O <=> HCO3- + 2 Ammonia (R13420, EC 3.5.1.5). Catalysed by urease subunit alpha: ureC (ACQY1Y_16370); urease subunit gamma: ureA (ACQY1Y_22010).

## Modules complete in this genome
- Arginine biosynthesis, ornithine => arginine (M00844)
- Ornithine-ammonia cycle (M00978)
